Organism: Lonicera japonica
Source: MapMan bin assignment (PLAZA 5.0)

Acids (26):
Lj9A361T59, Lj2C99G10, Lj2A394G34, Lj4C163T19, Lj7A106T18, Lj9C477T17, Lj3C963T11, Lj5C165G22, Lj4A607T48, Lj2A1046T54, Lj8C78T4, Lj2C513T6, Lj1A1105T22, Lj2A240G35, Lj9A414T84, Lj4A737T61, Lj2A1048T54, Lj8A78T46, Lj2C88T11, Lj6A727T93, Lj7A107G21, Lj4C718T1, Lj6A64T35, Lj8A3T12, Lj4A856T33,
Lj2A320T45

Histidine (12):
Lj1A1083G27 Lj1A618G32 Lj1A876G36 Lj2A137G26 Lj3A1057G78 Lj3A735T49 Lj3A851T66 Lj5A193T104 Lj6A608T71 Lj7A233T12 Lj9A377G93 Lj9C300T15

Arginine and ornithine transporter (1):
Lj1C1202G13

MapMan bin: Amino acid metabolism > biosynthesis > glutamate family
Identifier: 4.1.1
Parent bin: Amino acid metabolism > biosynthesis
Child terms with annotated genes: Amino acid metabolism > biosynthesis > glutamate family > glutamate-derived amino acids (26); Amino acid metabolism > biosynthesis > glutamate family > histidine (12); Amino acid metabolism > biosynthesis > glutamate family > arginine and ornithine transporter (1)
